Regulon: Scf00331.g15644 targets
Species: Utricularia gibba
Database: PlantRegMap
Method: promoter motif matches that lie in conserved elements or pass the FunTFBS conservation filter

Targets with a functional binding site (FunTFBS) (2):
Scf00288.g14724, Scf00001.g61

Targets with a motif in a conserved element (25):
Scf00005.g976, Scf00007.g1305, Scf00012.g1838, Scf00014.g2128, Scf00071.g6824, Scf00079.g7274, Scf00145.g10433, Scf00145.g10455, Scf00160.g11026, Scf00185.g11833, Scf00187.g11898, Scf00199.g12292, Scf00246.g13690, Scf00249.g13747, Scf00268.g14229, Scf00274.g14386, Scf00291.g14795, Scf00343.g15896, Scf00384.g16705, Scf00411.g17202, Scf00474.g18261, Scf00477.g18295, Scf00534.g19131, Scf00559.g19455, Scf00653.g20497
